A KEGG organism pathway
Organism: Aquisphaera giovannonii (Prokaryotes > Bacteria > Planctomycetota > Aquisphaera)
Derived from the reference map by orthology, which does not show that the pathway is active here.

## Reactions
  Penicillin => Penicilloic acid. Penicillin + H2O <=> Penicilloic acid (R06363, EC 3.5.2.6). Catalysed by beta-lactamase class A: blaF (OJF2_16120).

The pathway described above: Penicillin and cephalosporin biosynthesis - Aquisphaera giovannonii
KEGG pathway agv00311
Class: Metabolism > Biosynthesis of other secondary metabolites
